Pathway: Nicotinate and nicotinamide metabolism - Marivirga harenae
KEGG pathway mhaa00760
Organism: Marivirga harenae (Prokaryotes > Bacteria > Bacteroidota > Marivirga)
Derived from the reference map by orthology, which does not show that the pathway is active here.
Class: Metabolism > Metabolism of cofactors and vitamins

NAD biosynthesis, aspartate => quinolinate => NAD (module M00115, complete in this genome)
1. L-Aspartate => Iminoaspartate. L-Aspartate + Oxygen <=> Iminoaspartate + Hydrogen peroxide (R00481, EC 1.4.3.16). Catalysed by L-aspartate oxidase: nadB (Q3Y49_03890).
2. Iminoaspartate => Quinolinate. Quinolinate + 2 H2O + Orthophosphate <=> Iminoaspartate + Glycerone phosphate (R04292, EC 2.5.1.72). Catalysed by quinolinate synthase: nadA (Q3Y49_03895).
3. Quinolinate => Nicotinate D-ribonucleotide. Nicotinate D-ribonucleotide + Diphosphate + CO2 <=> Quinolinate + 5-Phospho-alpha-D-ribose 1-diphosphate (R03348, EC 2.4.2.19). Catalysed by nicotinate-nucleotide pyrophosphorylase (carboxylating): nadC (Q3Y49_05635).
4. Nicotinate D-ribonucleotide <=> Deamino-NAD+. ATP + Nicotinate D-ribonucleotide <=> Diphosphate + Deamino-NAD+ (R03005, EC 2.7.7.18). Catalysed by nicotinate-nucleotide adenylyltransferase: nadD (Q3Y49_08170).
5. Deamino-NAD+ => NAD+. ATP + Deamino-NAD+ + L-Glutamine + H2O <=> AMP + Diphosphate + NAD+ + L-Glutamate (R00257, EC 6.3.5.1). Catalysed by NAD+ synthase (glutamine-hydrolysing): nadE (Q3Y49_11550).

Further reactions
- Succinate semialdehyde => Succinate. Succinate semialdehyde + NAD+ + H2O <=> Succinate + NADH + H+ (R00713, EC 1.2.1.16). Catalysed by succinate-semialdehyde dehydrogenase / glutarate-semialdehyde dehydrogenase: Q3Y49_13815.
- Succinate semialdehyde => Succinate. Succinate semialdehyde + NADP+ + H2O <=> Succinate + NADPH + H+ (R00714, EC 1.2.1.16, 1.2.1.79). Catalysed by succinate-semialdehyde dehydrogenase / glutarate-semialdehyde dehydrogenase: Q3Y49_13815.
- Nicotinate D-ribonucleotide => Nicotinate D-ribonucleoside. Nicotinate D-ribonucleotide + H2O <=> Nicotinate D-ribonucleoside + Orthophosphate (R03346, EC 3.1.3.5). Catalysed by 5'/3'-nucleotidase: surE (Q3Y49_12565).
- Nicotinate D-ribonucleoside <=> Nicotinate. Nicotinate D-ribonucleoside + Orthophosphate <=> Nicotinate + alpha-D-Ribose 1-phosphate + H+ (R02295, EC 2.4.2.1). Catalysed by purine-nucleoside phosphorylase: Q3Y49_09015.
- Nicotinamide D-ribonucleotide <=> NAD+. ATP + Nicotinamide D-ribonucleotide <=> Diphosphate + NAD+ (R00137, EC 2.7.7.18). Catalysed by nicotinate-nucleotide adenylyltransferase: nadD.
- NAD+ => NADP+. ATP + NAD+ <=> ADP + NADP+ (R00104, EC 2.7.1.23). Catalysed by NAD+ kinase: Q3Y49_07610.
- NAD+ => Nicotinamide. NAD+ + Histone N6-acetyl-L-lysine + H2O <=> Nicotinamide + Histone-L-lysine + O-Acetyl-ADP-ribose + H+ (R10633, EC 2.3.1.286). Catalysed by NAD-dependent protein deacetylase/lipoamidase: Q3Y49_15760.
- NAD+ => Nicotinamide. NAD+ + Protein N6-acetyl-L-lysine + H2O <=> Nicotinamide + Protein lysine + O-Acetyl-ADP-ribose + H+ (R10634, EC 2.3.1.286). Catalysed by NAD-dependent protein deacetylase/lipoamidase: Q3Y49_15760.
- Nicotinamide D-ribonucleotide => Nicotinamide-beta-riboside. Nicotinamide D-ribonucleotide + H2O <=> Nicotinamide-beta-riboside + Orthophosphate (R02323, EC 3.1.3.5). Catalysed by 5'/3'-nucleotidase: surE.
- Nicotinamide-beta-riboside <=> Nicotinamide. Nicotinamide-beta-riboside + Orthophosphate <=> Nicotinamide + alpha-D-Ribose 1-phosphate (R02294, EC 2.4.2.1). Catalysed by purine-nucleoside phosphorylase: Q3Y49_09015.

Modules complete in this genome
- NAD biosynthesis, aspartate => quinolinate => NAD (M00115)
